Carbohydrate-active enzymes of one genome, by CAZy family (locus or protein name [GenBank protein]).
Glycoside Hydrolases (GH) in 17 proteins; GlycosylTransferases (GT) in 57 proteins

GH13 (1): MmazTMA_06190 [BBL63642.1]
GH15 (3): MmazTMA_15810 [BBL64604.1]; MmazTMA_21320 [BBL65155.1]; MmazTMA_35850 [BBL66608.1]
GH57 (2): MmazTMA_35870 [BBL66610.1]; MmazTMA_35880 [BBL66611.1]
GH105 (1): MmazTMA_32480 (fragment) [BBL66271.1]
GH130 (5): MmazTMA_11170 [BBL64140.1]; MmazTMA_06730 [BBL63696.1]; MmazTMA_05860 [BBL63609.1]; MmazTMA_15640 (fragment) [BBL64587.1]; MmazTMA_15740 [BBL64597.1]
GH133 (2): MmazTMA_23560 [BBL65379.1]; MmazTMA_06740 [BBL63697.1]
GH176 (3): MmazTMA_10510 [BBL64074.1]; MmazTMA_06210 [BBL63644.1]; MmazTMA_17990 [BBL64822.1]
GT2 (22): MmazTMA_21360 [BBL65159.1]; MmazTMA_32830 [BBL66306.1]; MmazTMA_32380 [BBL66261.1]; MmazTMA_37930 [BBL66816.1]; MmazTMA_21400 [BBL65163.1]; MmazTMA_22590 [BBL65282.1]; MmazTMA_33990 [BBL66422.1]; MmazTMA_32750 [BBL66298.1]; MmazTMA_32810 [BBL66304.1]; MmazTMA_32450 [BBL66268.1]; MmazTMA_37920 [BBL66815.1]; MmazTMA_32370 [BBL66260.1]; MmazTMA_33010 [BBL66324.1]; MmazTMA_32940 [BBL66317.1]; MmazTMA_37900 [BBL66813.1]; MmazTMA_27200 [BBL65743.1]; MmazTMA_32820 [BBL66305.1]; MmazTMA_21340 [BBL65157.1]; MmazTMA_27370 [BBL65760.1]; MmazTMA_15320 [BBL64555.1]; MmazTMA_36090 (fragment) [BBL66632.1]; MmazTMA_32570 [BBL66280.1]
GT2+GTnc (1): MmazTMA_21450 [BBL65168.1]
GT3 (1): MmazTMA_00650 [BBL63088.1]
GT4 (27): MmazTMA_06250 (fragment) [BBL63648.1]; MmazTMA_32800 [BBL66303.1]; MmazTMA_22630 [BBL65286.1]; MmazTMA_37950 [BBL66818.1]; MmazTMA_15920 [BBL64615.1]; MmazTMA_27340 (fragment) [BBL65757.1]; MmazTMA_15650 (fragment) [BBL64588.1]; MmazTMA_37910 (fragment) [BBL66814.1]; MmazTMA_21350 [BBL65158.1]; MmazTMA_32390 [BBL66262.1]; MmazTMA_37960 [BBL66819.1]; MmazTMA_05870 [BBL63610.1]; MmazTMA_24250 [BBL65448.1]; MmazTMA_37940 [BBL66817.1]; MmazTMA_32790 [BBL66302.1]; MmazTMA_22620 [BBL65285.1]; MmazTMA_17890 (fragment) [BBL64812.1]; MmazTMA_05850 [BBL63608.1]; MmazTMA_00630 [BBL63086.1]; MmazTMA_06260 (fragment) [BBL63649.1]; MmazTMA_32840 [BBL66307.1]; MmazTMA_21390 [BBL65162.1]; MmazTMA_32950 [BBL66318.1]; MmazTMA_32850 [BBL66308.1]; MmazTMA_11160 [BBL64139.1]; MmazTMA_32400 [BBL66263.1]; MmazTMA_11180 [BBL64141.1]
GT35 (1): MmazTMA_17040 [BBL64727.1]
GT66 (3): MmazTMA_00020 [BBL63025.1]; MmazTMA_21510 (fragment) [BBL65174.1]; MmazTMA_00010 (fragment) [BBL63024.1]
GTnc (1): MmazTMA_27380 [BBL65761.1]

The entry described above is Methanosarcina mazei TMA.